# Nucleotide excision repair - Saimiri boliviensis boliviensis (Bolivian squirrel monkey)
KEGG pathway sbq03420
Organism: Saimiri boliviensis boliviensis (Bolivian squirrel monkey) (Eukaryotes > Animals > Mammals > Primates)
Genes are placed on KEGG's reference pathway by orthology. The organism may not use every step.
Class: Genetic Information Processing > Replication and repair

Nucleotide excision repair (NER) is a mechanism to recognize and repair bulky DNA damage caused by compounds, environmental carcinogens, and exposure to UV-light. In humans hereditary defects in the NER pathway are linked to at least three diseases: xeroderma pigmentosum (XP), Cockayne syndrome (CS), and trichothiodystrophy (TTD). The repair of damaged DNA involves at least 30 polypeptides within two different sub-pathways of NER known as transcription-coupled repair (TCR-NER) and global genome repair (GGR-NER). TCR refers to the expedited repair of lesions located in the actively transcribed strand of genes by RNA polymerase II (RNAP II). In GGR-NER the first step of damage recognition involves XPC-hHR23B complex together with XPE complex (in prokaryotes, uvrAB complex). The following steps of GGR-NER and TCR-NER are similar.

Genes:
- 104650501: LOW QUALITY PROTEIN: cyclin-dependent kinase 7-like [K02202; EC 2.7.11.22, 2.7.11.23]
- POLE (101027910): DNA polymerase epsilon subunit 1 [K02324; EC 2.7.7.7]
- POLE2 (101051819): DNA polymerase epsilon subunit 2 [K02325; EC 2.7.7.7]
- POLE3 (101053500): DNA polymerase epsilon subunit 3 [K02326; EC 2.7.7.7]
- POLD1 (101046071): DNA polymerase delta subunit 1 [K02327; EC 2.7.7.7]
- POLD2 (101054073): DNA polymerase delta subunit 2 [K02328]
- POLR2A (101037169): DNA-directed RNA polymerase II subunit RPB1 [K03006; EC 2.7.7.6]
- POLR2J (101039719): DNA-directed RNA polymerase II subunit RPB11-a [K03008]
- POLR2B (101031275): DNA-directed RNA polymerase II subunit RPB2 [K03010; EC 2.7.7.6]
- POLR2C (101032609): DNA-directed RNA polymerase II subunit RPB3 [K03011]
- POLR2D (101039929): DNA-directed RNA polymerase II subunit RPB4 isoform X2 [K03012]
- POLR2E (101051807): DNA-directed RNA polymerases I, II, and III subunit RPABC1 [K03013]
- POLR2F (101051832): DNA-directed RNA polymerases I, II, and III subunit RPABC2 isoform X1 [K03014]
- POLR2G (101039505): DNA-directed RNA polymerase II subunit RPB7 [K03015]
- POLR2H (101046822): DNA-directed RNA polymerases I, II, and III subunit RPABC3 isoform X1 [K03016]
- POLR2I (101030670): DNA-directed RNA polymerase II subunit RPB9 isoform X2 [K03017]
- GTF2H1 (101045909): general transcription factor IIH subunit 1 [K03141]
- 101052010: general transcription factor IIH subunit 2 [K03142]
- GTF2H3 (104652787): general transcription factor IIH subunit 3 isoform X1 [K03143]
- GTF2H4 (104650362): general transcription factor IIH subunit 4 [K03144]
- POLD3 (101043275): DNA polymerase delta subunit 3 isoform X1 [K03504]
- POLD4 (101035019): DNA polymerase delta subunit 4 [K03505]
- POLE4 (101045109): DNA polymerase epsilon subunit 4 [K03506; EC 2.7.7.7]
- RBX1 (101031903): E3 ubiquitin-protein ligase RBX1 [K03868; EC 2.3.2.32]
- PCNA (101054404): proliferating cell nuclear antigen [K04802]
- CCNH (101032444): cyclin-H isoform X2 [K06634]
- RPA1 (101044392): replication protein A 70 kDa DNA-binding subunit [K07466]
- DDB2 (101027903): DNA damage-binding protein 2 isoform X2 [K10140]
- ERCC8 (101047771): DNA excision repair protein ERCC-8 [K10570]
- CUL4B (101028075): cullin-4B isoform X1 [K10609]
- CUL4A (101049379): cullin-4A [K10609]
- DDB1 (101047177): DNA damage-binding protein 1 [K10610]
- RPA2 (101043754): replication factor A2 [K10739]
- 104652022: replication factor A2 [K10739]
- RPA3 (101031198): replication factor A3 [K10740]
- RPA4 (101046695): replication factor A4 [K10741]
- LIG1 (101039983): DNA ligase 1 [K10747; EC 6.5.1.1, 6.5.1.6, 6.5.1.7]
- RFC1 (101035144): replication factor C subunit 1 [K10754]
- RFC2 (101027579): replication factor C subunit 2 [K10755]
- 101035439: replication factor C subunit 2-like [K10755]
- RFC4 (101046302): replication factor C subunit 4 [K10755]
- RFC5 (101033077): replication factor C subunit 5 [K10756]
- RFC3 (101045501): replication factor C subunit 3 isoform X1 [K10756]
- XPC (101053299): xeroderma pigmentosum group C-complementing protein [K10838]
- RAD23B (101042559): UV excision repair protein RAD23 [K10839]
- RAD23A (101043729): UV excision repair protein RAD23 [K10839]
- CETN2 (101028276): centrin-2 [K10840]
- ERCC6 (101042488): DNA excision repair protein ERCC-6 isoform X1 [K10841]
- MNAT1 (101042131): CDK-activating kinase assembly factor MAT1 [K10842]
- ERCC3 (101032001): TFIIH basal transcription factor complex helicase XPB subunit [K10843; EC 5.6.2.4]
- ERCC2 (101046896): TFIIH basal transcription factor complex helicase XPD subunit [K10844; EC 5.6.2.3]
- ERCC5 (101038648): DNA excision repair protein ERCC-5 [K10846]
- XPA (101053277): DNA-repair protein complementing XP-A cells [K10847]
- ERCC4 (101030525): DNA excision repair protein ERCC-4 [K10848; EC 3.1.-.-]
- ERCC1 (101047754): DNA excision repair protein ERCC-1 [K10849]
- UVSSA (101050133): UV-stimulated scaffold protein A [K23720]
